Organism: Phytobacter MRY16-398, genome GCF_003925915.1 (Gammaproteobacteria); 15 of 16 orthologous groups of one pathway present.

- GltA, Citrate synthase (COG0372; EC 2.3.3.16): MRY16398_RS14520 (WP_197718611.1, 396 aa), MRY16398_RS20615 (WP_041852084.1, 428 aa)
  oxaloacetate + acetyl-CoA + H2O = citrate + CoA + H(+)
- AcnA, Aconitase A (COG1048; EC 4.2.1.3): MRY16398_RS15540 (WP_125124746.1, 891 aa)
  citrate = D-threo-isocitrate
- AcnB, Aconitase B (COG1049; EC 4.2.1.3): MRY16398_RS21935 (WP_125125182.1, 864 aa), MRY16398_RS23975 (WP_107224042.1, 865 aa)
  citrate = D-threo-isocitrate
- Icd, Isocitrate dehydrogenase (COG0538; EC 1.1.1.42): MRY16398_RS11185 (WP_041851685.1, 416 aa)
  D-threo-isocitrate + NADP(+) = 2-oxoglutarate + CO2 + NADPH
- LeuB, Isocitrate dehydrogenase (COG0473; EC 1.1.1.42): MRY16398_RS24195 (WP_039078353.1, 363 aa)
  D-threo-isocitrate + NADP(+) = 2-oxoglutarate + CO2 + NADPH
- SucA, 2-oxoglutarate dehydrogenase complex, dehydrogenase (E1) component (COG0567; EC 1.2.4.2): MRY16398_RS20585 (WP_041852079.1, 935 aa)
  N(6)-[(R)-lipoyl]-L-lysyl-[protein] + 2-oxoglutarate + H(+) = N(6)-[(R)-S(8)-succinyldihydrolipoyl]-L-lysyl-[protein] + CO2
- SucD, Succinyl-CoA synthetase, alpha subunit (COG0074; EC 6.2.1.5): MRY16398_RS01110 (WP_125123734.1, 515 aa), MRY16398_RS20570 (WP_041852077.1, 289 aa)
  succinate + ATP + CoA = succinyl-CoA + ADP + phosphate
- SucC, Succinyl-CoA synthetase, beta subunit (COG0045; EC 6.2.1.5): MRY16398_RS20575 (WP_041852113.1, 388 aa)
  succinate + ATP + CoA = succinyl-CoA + ADP + phosphate
- SdhA, Succinate dehydrogenase, flavoprotein subunit (COG1053; EC 1.3.5.1): MRY16398_RS02805 (WP_125123806.1, 688 aa), MRY16398_RS16620 (WP_125124836.1, 927 aa), MRY16398_RS20595 (WP_041852081.1, 588 aa), MRY16398_RS26035 (WP_039077833.1, 596 aa)
  a quinone + succinate = fumarate + a quinol
- SdhB/FrdB, Succinate dehydrogenase, Fe-S protein subunit (COG0479; EC 1.3.5.1): MRY16398_RS20590 (WP_041852080.1, 238 aa), MRY16398_RS26040 (WP_039077834.1, 244 aa)
  a quinone + succinate = fumarate + a quinol
- TtdA, Fumarate hydratase class I, N-terminal domain (COG1951; EC 4.2.1.2): MRY16398_RS12275 (WP_103245560.1, 548 aa), MRY16398_RS16630 (WP_071194848.1, 549 aa)
  (S)-malate = fumarate + H2O
- FumA, Fumarate hydratase class I, C-terminal domain (COG1838; EC 4.2.1.2): MRY16398_RS12275 (WP_103245560.1, 548 aa), MRY16398_RS16630 (WP_071194848.1, 549 aa)
  (S)-malate = fumarate + H2O
- FumC, Fumarase hydratase, class II (COG0114; EC 4.2.1.2): MRY16398_RS12280 (WP_079498068.1, 466 aa)
  (S)-malate = fumarate + H2O
- Mdh, Malate dehydrogenase (COG0039; EC 1.1.1.37): MRY16398_RS02730 (WP_039077423.1, 312 aa), MRY16398_RS14025 (WP_039078933.1, 314 aa)
  (S)-malate + NAD(+) = oxaloacetate + NADH + H(+)
- AllD, Malate dehydrogenase (COG2055; EC 1.1.1.37): MRY16398_RS00845 (WP_039080160.1, 332 aa), MRY16398_RS14845 (WP_125124699.1, 364 aa), MRY16398_RS21460 (WP_110295909.1, 337 aa)
  (S)-malate + NAD(+) = oxaloacetate + NADH + H(+)
Not found in this genome: IcdM (COG2838)

Pathway or system: TCA cycle.
